L-lysine degradation via saccharopine pathway in Enhydra lutris kenyoni

Class: Amino-acid degradation. Proteins placed by automatic annotation (unreviewed entries).

Sub-pathway: glutaryl-CoA from L-lysine
Step 1 of 6: saccharopine dehydrogenase (NAD(+), L-glutamate-forming) (EC 1.5.1.9); saccharopine dehydrogenase (NADP(+), L-lysine-forming) (EC 1.5.1.8). Genes: LOC111152037 (A0A2Y9JY10)
  L-saccharopine + NAD(+) + H2O = (S)-2-amino-6-oxohexanoate + L-glutamate + NADH + H(+) [RHEA:24520]
  L-saccharopine + NADP(+) + H2O = L-lysine + 2-oxoglutarate + NADPH + H(+) [RHEA:19373]
Step 6 of 6: dihydrolipoyllysine-residue succinyltransferase (EC 2.3.1.61). Genes: LOC111148511 (A0A2Y9JIG2)
  N(6)-[(R)-dihydrolipoyl]-L-lysyl-[protein] + succinyl-CoA = N(6)-[(R)-S(8)-succinyldihydrolipoyl]-L-lysyl-[protein] + CoA [RHEA:15213]
